# Coenzyme metabolism > tetrahydrofolate metabolism > p-aminobenzoate biosynthesis

Organism: Manihot esculenta
Source: MapMan bin assignment (MapMan store resource 540)

Coenzyme metabolism > tetrahydrofolate metabolism > p-aminobenzoate biosynthesis > aminodeoxychorismate synthase (1):
- LOC110619306 (aminodeoxychorismate synthase, chloroplastic)

Coenzyme metabolism > tetrahydrofolate metabolism > p-aminobenzoate biosynthesis > aminodeoxychorismate lyase (4):
LOC110610822 manes.15g081700 LOC110602285 LOC110611970

Identifier: 7.5.1
Parent bin: Coenzyme metabolism > tetrahydrofolate metabolism
Child terms with annotated genes: Coenzyme metabolism > tetrahydrofolate metabolism > p-aminobenzoate biosynthesis > aminodeoxychorismate synthase (1); Coenzyme metabolism > tetrahydrofolate metabolism > p-aminobenzoate biosynthesis > aminodeoxychorismate lyase (4)
